Organism: Rattus norvegicus (translated from human by orthology)
Evidence: text mining, prediction, high-throughput screens or automatic expansion of pathway diagrams; not curated as such by hand

Text-mined or predicted regulation:
1. Hoxd13 induces transcription of [this gene product] [ExTRI; PMID 15733672]
2. Transcription factors without a cited paper, each regulates transcription of [this gene product]: A0A8I5ZMQ8, Egr1, Esr1, Fos, Hnf4a, Tfap2c [PAZAR, DoRothEA confidence D]; A6HL66, Myod1, Pax8, Satb1 [ReMap, DoRothEA confidence D]; A6IHU9 [ARACNe-GTEx, PAZAR, DoRothEA confidence D]; A6K7B1, Foxa1 [ENCODE-proximal]; Prdm14 [PAZAR, ReMap, DoRothEA confidence B]

Target: Ngef
Identifier: A0A8I5ZSE2